DTTP biosynthesis in Exidia glandulosa HHB12029

Class: Pyrimidine metabolism. Proteins placed by automatic annotation (unreviewed entries).

Member: thymidylate synthase (EC 2.1.1.45). Genes: EXIGLDRAFT_707849 (A0A165JPP6), EXIGLDRAFT_711450 (A0A165N7A9)
  dUMP + (6R)-5,10-methylene-5,6,7,8-tetrahydrofolate = 7,8-dihydrofolate + dTMP [RHEA:12104]
